Multi-process regulation > UPR (Unfolded Protein Response) signalling > IRE1-bZIP60 pathway > regulatory mediator (SVB)
Lactuca sativa, MapMan bin assignment (PLAZA 5.0)

Identifier: 27.11.1.3
Parent bin: Multi-process regulation > UPR (Unfolded Protein Response) signalling > IRE1-bZIP60 pathway

Genes assigned to this bin (9):
Lsat_1_v5_gn_5_94461, Lsat_1_v5_gn_6_82081, Lsat_1_v5_gn_7_24060, Lsat_1_v5_gn_5_94621, Lsat_1_v5_gn_5_35720, Lsat_1_v5_gn_3_14260, Lsat_1_v5_gn_6_82141, Lsat_1_v5_gn_8_116801, Lsat_1_v5_gn_6_82161
